Protein sumoylation in Pyricularia oryzae 70-15

Class: Protein modification. Proteins placed by automatic annotation (unreviewed entries).

Other members. Genes: MGG_06733 (G4MLK2), MGG_08837 (G4MV34), MGG_01042 (G4NCS3)
